Glutathione biosynthesis in Macrostomum lignano

Class: Sulfur metabolism. Proteins placed by automatic annotation (unreviewed entries).

Sub-pathway: glutathione from L-cysteine and L-glutamate
Step 1 of 2: glutamate--cysteine ligase (EC 6.3.2.2). Genes: A0A1I8F5X2, A0A1I8HWK0, A0A1I8J8G3, BOX15_Mlig022714g5 (A0A267DSS2), BOX15_Mlig022714g2 (A0A267F6Z3), BOX15_Mlig022714g3 (A0A267H7C7)
  L-cysteine + L-glutamate + ATP = gamma-L-glutamyl-L-cysteine + ADP + phosphate + H(+) [RHEA:13285]
Step 2 of 2: glutathione synthase (EC 6.3.2.3). Genes: A0A1I8H5Z9, A0A1I8HJY0, BOX15_Mlig002428g2 (A0A267G7F5), BOX15_Mlig005657g3 (A0A267GNE7)
  gamma-L-glutamyl-L-cysteine + glycine + ATP = glutathione + ADP + phosphate + H(+) [RHEA:13557]

Not placed at a step:
Other members. Genes: A0A1I8HPX0, A0A1I8IP56, A0A1I8J3Y7, BOX15_Mlig023671g3 (A0A267FKL0), BOX15_Mlig003835g1 (A0A267FL40), BOX15_Mlig023671g1 (A0A267FYG4), BOX15_Mlig017356g1 (A0A267GHP9)
